Organism: Homo sapiens
Evidence: text mining, prediction, high-throughput screens or automatic expansion of pathway diagrams; not curated as such by hand

Text-mined or predicted regulation:
EGR3 (Early growth response protein 3) induces transcription of [this gene product] [ExTRI, GEREDB; PMID 16091474, 16901909, 20670676]
SSRP1 (FACT complex subunit SSRP1) induces transcription of [this gene product] [ExTRI; PMID 16901909]
Transcription factors without a cited paper, each regulates transcription of [this gene product]: CTCF [PAZAR, DoRothEA confidence D]; SP3, SP4 [RegNetwork, TRED, DoRothEA confidence D]

Target: GABRA4
Identifier: P48169
Protein name: Gamma-aminobutyric acid receptor subunit alpha-4